Glycolysis in Falseniella ignava CCUG 37419

Class: Carbohydrate degradation. Proteins placed by automatic annotation (unreviewed entries).

Sub-pathway: D-glyceraldehyde 3-phosphate and glycerone phosphate from D-glucose
Step 2 of 4: glucose-6-phosphate isomerase (EC 5.3.1.9). Genes: pgi (HMPREF9707_01593, K1LBB7)
  alpha-D-glucose 6-phosphate = beta-D-fructose 6-phosphate [RHEA:11816]
Step 3 of 4: 6-phosphofructokinase (EC 2.7.1.11). Genes: pfkA (HMPREF9707_00689, K1LKA5)
  beta-D-fructose 6-phosphate + ATP = beta-D-fructose 1,6-bisphosphate + ADP + H(+) [RHEA:16109]

Sub-pathway: D-glyceraldehyde 3-phosphate from glycerone phosphate
Step 1 of 1: triose-phosphate isomerase (EC 5.3.1.1). Genes: tpiA (HMPREF9707_01523, K1LB81)
  D-glyceraldehyde 3-phosphate = dihydroxyacetone phosphate [RHEA:18585]

Sub-pathway: pyruvate from D-glyceraldehyde 3-phosphate
Step 2 of 5: phosphoglycerate kinase (EC 2.7.2.3). Genes: pgk (HMPREF9707_01522, K1MCS6)
  (2R)-3-phosphoglycerate + ATP = (2R)-3-phospho-glyceroyl phosphate + ADP [RHEA:14801]
Step 3 of 5: phosphoglycerate mutase (2,3-diphosphoglycerate-dependent) (EC 5.4.2.11); phosphoglycerate mutase (2,3-diphosphoglycerate-independent) (EC 5.4.2.12). Genes: gpmI (HMPREF9707_01524, K1LGR8)
  (2R)-2-phosphoglycerate = (2R)-3-phosphoglycerate [RHEA:15901]
Step 4 of 5: phosphopyruvate hydratase (EC 4.2.1.11). Genes: eno (HMPREF9707_01525, K1LNU3)
  (2R)-2-phosphoglycerate = phosphoenolpyruvate + H2O [RHEA:10164]
Step 5 of 5: pyruvate kinase (EC 2.7.1.40). Genes: HMPREF9707_00688 (K1MM40)
  pyruvate + ATP = phosphoenolpyruvate + ADP + H(+) [RHEA:18157]
